Tetrahydrofolate interconversion in Nesterenkonia sandarakina

Class: One-carbon metabolism. Proteins placed by automatic annotation (unreviewed entries).

Member: glycine hydroxymethyltransferase (EC 2.1.2.1). Genes: glyA (BCL67_10367, A0A2T0YR81), glyA (HNR11_000231, A0A7Z0J221)
  (6R)-5,10-methylene-5,6,7,8-tetrahydrofolate + glycine + H2O = (6S)-5,6,7,8-tetrahydrofolate + L-serine [RHEA:15481]
Member: methylenetetrahydrofolate dehydrogenase (NADP(+)) (EC 1.5.1.5); methenyltetrahydrofolate cyclohydrolase (EC 3.5.4.9). Genes: folD (HNR11_000230, A0A7Z0J269)
  (6R)-5,10-methylene-5,6,7,8-tetrahydrofolate + NADP(+) = (6R)-5,10-methenyltetrahydrofolate + NADPH [RHEA:22812]
  (6R)-5,10-methenyltetrahydrofolate + H2O = (6R)-10-formyltetrahydrofolate + H(+) [RHEA:23700]
Member: methenyltetrahydrofolate cyclohydrolase (EC 3.5.4.9); methylenetetrahydrofolate dehydrogenase (NADP(+)) (EC 1.5.1.5). Genes: folD (BCL67_10368, A0A2T0YR96)
  (6R)-5,10-methenyltetrahydrofolate + H2O = (6R)-10-formyltetrahydrofolate + H(+) [RHEA:23700]
  (6R)-5,10-methylene-5,6,7,8-tetrahydrofolate + NADP(+) = (6R)-5,10-methenyltetrahydrofolate + NADPH [RHEA:22812]
